Organism: Nitrosomonas stercoris. Proteins placed by automatic annotation (unreviewed entries).

Sub-pathway: 1-deoxy-D-xylulose 5-phosphate from D-glyceraldehyde 3-phosphate and pyruvate
Step 1 of 1: 1-deoxy-D-xylulose-5-phosphate synthase (EC 2.2.1.7). Genes: dxs (Nstercoris_01639, A0A4Y1YMM6)
  D-glyceraldehyde 3-phosphate + pyruvate + H(+) = 1-deoxy-D-xylulose 5-phosphate + CO2 [RHEA:12605]

Pathway: 1-deoxy-D-xylulose 5-phosphate biosynthesis (metabolic intermediate biosynthesis) in Nitrosomonas stercoris.
